Fatty Acid Metabolism in Solibacillus silvestris DSM 12223
Subsystem of EMBL GEMs Solibacillus silvestris DSM 12223, a genome-scale metabolic model of Solibacillus silvestris DSM 12223. It holds 5 reactions.
The model file names no subsystems; reactions are grouped by the subsystem or pathway that their identifiers have in BiGG, VMH, KEGG or MetaCyc, so a group may be only a fragment of its pathway.

reaction | equation | compartment | EC | gene rule | PMID
FAO1: Fatty acid oxidation (tetradecanoate) | ATP + 7 CoA + 6 FAD + 6 H2O + 6 NAD+ + Tetradecanoate (n-C14:0) -> 7 Acetyl-CoA + AMP + 6 FADH2 + 6 H+ + 6 NADH + Diphosphate | cytosol | - | - | -
FAO2: Fatty acid oxidation (n-C16:0) | ATP + 8 CoA + 7 FAD + 7 H2O + Hexadecanoate (n-C16:0) + 7 NAD+ -> 8 Acetyl-CoA + AMP + 7 FADH2 + 7 H+ + 7 NADH + Diphosphate | cytosol | - | - | -
PLCD | H2O + Phosphatidyl 1D myo inositol -> 1,2-Diacyl-sn-glycerol (dihexadecanoyl, n-C16:0) + H+ + 1D-myo-Inositol 1-phosphate | cytosol | - | - | -
PLIPA1E180 | H2O + Phosphatidylethanolamine (dioctadecanoyl, n-C18:0) -> 2-Acyl-sn-glycero-3-phosphoethanolamine (n-C18:0) + H+ + Octadecanoate (n-C18:0) | cytosol | 3.1.1.32 | - | -
FAS200 | 3 H+ + Malonyl-CoA + 2 NADPH + Octadecanoate (n-C18:0) -> CO2 + CoA + H2O + 2 NADP+ + Arachidic acid | cytosol | - | - | -